Organism: Pisum sativum
Source: MapMan bin assignment (PLAZA 5.0)

Genes assigned to this bin (1):
- Psat7g220760

MapMan bin: Protein homeostasis > ubiquitin-proteasome system > ubiquitin-fold protein conjugation > UFM conjugation > UFM-ligase E3 protein
Identifier: 19.2.2.6.4
Parent bin: Protein homeostasis > ubiquitin-proteasome system > ubiquitin-fold protein conjugation > UFM conjugation
